Gluconeogenesis in Ginsengibacter hankyongi

Class: Carbohydrate biosynthesis. Proteins placed by automatic annotation (unreviewed entries).

Member: pyruvate, water dikinase (EC 2.7.9.2). Genes: ppsA (FW778_22615, A0A5J5I9A4), ppsA (FW778_00855, A0A5J5IL80)
  pyruvate + ATP + H2O = phosphoenolpyruvate + AMP + phosphate + 2 H(+) [RHEA:11364]
Member: glucose-6-phosphate isomerase (EC 5.3.1.9). Genes: pgi (FW778_21840, A0A5J5IB64)
  alpha-D-glucose 6-phosphate = beta-D-fructose 6-phosphate [RHEA:11816]
Member: triose-phosphate isomerase (EC 5.3.1.1). Genes: tpiA (FW778_18665, A0A5J5IEQ2)
  D-glyceraldehyde 3-phosphate = dihydroxyacetone phosphate [RHEA:18585]
Member: phosphoenolpyruvate carboxykinase (ATP) (EC 4.1.1.49). Genes: pckA (FW778_10180, A0A5J5IIM4)
  oxaloacetate + ATP = phosphoenolpyruvate + ADP + CO2 [RHEA:18617]
